Glyoxylate and dicarboxylate metabolism - Asparagus officinalis (garden asparagus)
KEGG pathway aof00630
Organism: Asparagus officinalis (garden asparagus) (Eukaryotes > Plants > Monocots > Asparagus family)
Genes are placed on KEGG's reference pathway by orthology. The organism may not use every step.
Only part of this genome's gene assignments is listed here.
Class: Metabolism > Carbohydrate metabolism

Photorespiration (module M00532, complete in this genome)
(1) D-Ribulose 1,5-bisphosphate => 2-Phosphoglycolate + 3-Phospho-D-glycerate. D-Ribulose 1,5-bisphosphate + Oxygen <=> 3-Phospho-D-glycerate + 2-Phosphoglycolate (R03140, EC 4.1.1.39). Catalysed by ribulose-bisphosphate carboxylase large chain: 109843887, rbcL (33018184); ribulose-bisphosphate carboxylase small chain: 109829156, 109829157, 109840441.
(2) 2-Phosphoglycolate => Glycolate. 2-Phosphoglycolate + H2O <=> Glycolate + Orthophosphate (R01334, EC 3.1.3.18). Catalysed by phosphoglycolate phosphatase: 109824504, 109830563.
(3) Glycolate + Oxygen <=> Glyoxylate + Hydrogen peroxide (R00475, EC 1.1.3.15). Catalysed by (S)-2-hydroxy-acid oxidase: 109845021, 109848210, 109848597, 109848969.
(4) Hydrogen peroxide => Oxygen. 2 Hydrogen peroxide <=> Oxygen + 2 H2O (R00009, EC 1.11.1.6). Catalysed by catalase: 109824991, 109837240, 109847389.
(5) From the product of step 3: Glyoxylate + L-Glutamate => 2-Oxoglutarate + Glycine. Glycine + 2-Oxoglutarate <=> Glyoxylate + L-Glutamate (R00372, EC 2.6.1.4, 2.6.1.44). Catalysed by alanine-glyoxylate transaminase / (R)-3-amino-2-methylpropionate-pyruvate transaminase: 109819957, 109833902, 109850512; alanine-glyoxylate transaminase / serine-glyoxylate transaminase / serine-pyruvate transaminase: 109834444; glutamate--glyoxylate aminotransferase: 109833434.
  Alternative to step 5: Glyoxylate => Glycine. L-Alanine + Glyoxylate <=> Pyruvate + Glycine (R00369, EC 2.6.1.44). Catalysed by alanine-glyoxylate transaminase / (R)-3-amino-2-methylpropionate-pyruvate transaminase: 109819957, 109833902, 109850512; alanine-glyoxylate transaminase / serine-glyoxylate transaminase / serine-pyruvate transaminase: 109834444; glutamate--glyoxylate aminotransferase: 109833434.
(6) Glycine => L-Serine. 5,10-Methylenetetrahydrofolate + Glycine + H2O <=> Tetrahydrofolate + L-Serine (R00945, EC 2.1.2.1). Catalysed by glycine hydroxymethyltransferase: 109819602, 109823616, 109823664, 109826783, 109830315, 109831518, 109844339.
(7) L-Serine + Glyoxylate <=> Hydroxypyruvate + Glycine (R00588, EC 2.6.1.45). Catalysed by alanine-glyoxylate transaminase / serine-glyoxylate transaminase / serine-pyruvate transaminase: 109834444.
(8) Hydroxypyruvate => D-Glycerate. D-Glycerate + NAD+ <=> Hydroxypyruvate + NADH + H+ (R01388, EC 1.1.1.29, 1.1.1.81). Catalysed by glycerate dehydrogenase: 109837681; glyoxylate/hydroxypyruvate reductase: 109838946. Alternatively: D-Glycerate + NADP+ <=> Hydroxypyruvate + NADPH + H+ (R01392, EC 1.1.1.79, 1.1.1.81). Catalysed by glyoxylate/hydroxypyruvate reductase: 109838946; glyoxylate/succinic semialdehyde reductase: 109822457, 109827271.
(9) D-Glycerate => 3-Phospho-D-glycerate. ATP + D-Glycerate <=> ADP + 3-Phospho-D-glycerate (R01514, EC 2.7.1.31). Catalysed by D-glycerate 3-kinase: 109822239.
(10) From the product of step 7: Glycine => Ammonia. Glycine + Tetrahydrofolate + NAD+ <=> 5,10-Methylenetetrahydrofolate + Ammonia + CO2 + NADH + H+ (R01221, EC 1.4.1.27). Catalysed by glycine cleavage system P protein (glycine dehydrogenase): 109822299; dihydrolipoyl dehydrogenase: 109822343, 109831458, 109848592; glycine cleavage system T protein (aminomethyltransferase): 109844894; glycine cleavage system H protein: 109822323, 109845495.

Glyoxylate cycle (module M00012, complete in this genome)
(1) Acetyl-CoA + Oxaloacetate <=> Citrate. Citrate + CoA <=> Acetyl-CoA + H2O + Oxaloacetate (R00351, EC 2.3.3.1). Catalysed by citrate synthase: 109820210, 109827078, 109829885.
(2) Citrate <=> cis-Aconitate. Citrate <=> cis-Aconitate + H2O (R01325, EC 4.2.1.3). Catalysed by aconitate hydratase: 109837744, 109850513.
(3) cis-Aconitate <=> Isocitrate. Isocitrate <=> cis-Aconitate + H2O (R01900, EC 4.2.1.3). Catalysed by aconitate hydratase: 109837744, 109850513.
(4) Isocitrate => Glyoxylate. Isocitrate <=> Succinate + Glyoxylate (R00479, EC 4.1.3.1). Catalysed by isocitrate/methylisocitrate lyase: 109833328.
(5) Acetyl-CoA + Glyoxylate <=> (S)-Malate. (S)-Malate + CoA <=> Acetyl-CoA + H2O + Glyoxylate (R00472, EC 2.3.3.9). Catalysed by malate synthase: 109824486.
(6) (S)-Malate <=> Oxaloacetate. (S)-Malate + NAD+ <=> Oxaloacetate + NADH + H+ (R00342, EC 1.1.1.37). Catalysed by malate dehydrogenase: 109827575, 109839501, 109851592; malate dehydrogenase: 109819463, 109832557, 109833145, 109834303, 109840036, 109843951, 109847773.

Further reactions
  Acetyl-CoA => Acetoacetyl-CoA. 2 Acetyl-CoA <=> CoA + Acetoacetyl-CoA (R00238, EC 2.3.1.9). Catalysed by acetyl-CoA C-acetyltransferase: 109824143, 109844209.
  Formate <=> CO2. Formate + NAD+ <=> H+ + CO2 + NADH (R00519, EC 1.17.1.9). Catalysed by formate dehydrogenase: 109828997.
  Oxalate => Oxalyl-CoA. ATP + Oxalate + CoA <=> AMP + Diphosphate + Oxalyl-CoA (R01558, EC 6.2.1.8). Catalysed by oxalate---CoA ligase: 109849091.
  Glycolate <=> Glyoxylate. Glycolate + NADP+ <=> Glyoxylate + NADPH + H+ (R00465, EC 1.1.1.79). Catalysed by glyoxylate/hydroxypyruvate reductase: 109838946; glyoxylate/succinic semialdehyde reductase: 109822457, 109827271.
  Glycolate <=> Glyoxylate. Glycolate + NAD+ <=> Glyoxylate + NADH + H+ (R00717, EC 1.1.1.29). Catalysed by glycerate dehydrogenase: 109837681.
  L-Glutamate => L-Glutamine. ATP + L-Glutamate + Ammonia <=> ADP + Orthophosphate + L-Glutamine (R00253, EC 6.3.1.2). Catalysed by glutamine synthetase: 109820495, 109844495, 109849342, 109851277.
  L-Glutamine + 2-Oxoglutarate => L-Glutamate. 2 L-Glutamate + 2 Oxidized ferredoxin <=> L-Glutamine + 2-Oxoglutarate + 2 Reduced ferredoxin + 2 H+ (R00021, EC 1.4.7.1). Catalysed by glutamate synthase (ferredoxin): 109849057.
  Acetate => Acetyl-CoA. ATP + Acetate + CoA <=> AMP + Diphosphate + Acetyl-CoA (R00235, EC 6.2.1.1). Catalysed by acetyl-CoA synthetase: 109824384; acetate/butyrate---CoA ligase: 109848028.
  N-Formylderivatives => Formate. Formamide + H2O <=> Formate + Ammonia (R00524, EC 3.5.1.49). Catalysed by formamidase: 109834183.
  N-Formylderivatives => Formate. 10-Formyltetrahydrofolate + H2O <=> Formate + Tetrahydrofolate (R00944, EC 3.5.1.10). Catalysed by formyltetrahydrofolate deformylase: 109834536, 109839496.

Modules complete in this genome
  Glyoxylate cycle (M00012)
  Glycine cleavage system (M00621)
  Photorespiration (M00532)
